One subsystem of AGORA2 Bacillus subtilis subsp subtilis str RO NN 1, a genome-scale metabolic model of Bacillus subtilis subsp subtilis str RO NN 1, version 2.01: 6 reactions and 8 genes.

1. b-galactosidase, EC 3.2.1.23
   H2O + Lactose -> D-Galactose + D-glucose  (cytosol)
   Genes: I33_RS03755 or I33_RS16410

2. Galactokinase, EC 2.7.1.6
   ATP + D-Galactose -> ADP + D-galactopyranose 1-phosphate + H+  (cytosol)
   Genes: I33_RS18460

3. Galactose-1-Phosphate Uridylyltransferase, EC 2.7.7.10, 2.7.7.64
   D-galactopyranose 1-phosphate + H+ + UTP <-> Diphosphate + UDP-D-galactose(2-)  (cytosol)
   Genes: I33_RS18455

4. UDPglucose 4-Epimerase, EC 5.1.3.2
   UDPglucose <-> UDP-D-galactose(2-)  (cytosol)
   Genes: I33_RS18795

5. UDPglucose-Hexose-1-Phosphate Uridylyltransferase, EC 2.7.7.12
   D-galactopyranose 1-phosphate + UDPglucose <-> D-Glucose 1-phosphate + UDP-D-galactose(2-)  (cytosol)

6. UTP-Glucose-1-Phosphate Uridylyltransferase, EC 2.7.7.9
   D-Glucose 1-phosphate + H+ + UTP <-> Diphosphate + UDPglucose  (cytosol)
   Genes: I33_RS09495 or I33_RS17195 or I33_RS14595

Genes: I33_RS18460, I33_RS18455, I33_RS09495, I33_RS17195, I33_RS14595, I33_RS03755, I33_RS16410, I33_RS18795

Subsystem: Galactose metabolism